# beta-Alanine metabolism - Flagellimonas oceani
KEGG pathway mut00410
Organism: Flagellimonas oceani (Prokaryotes > Bacteria > Bacteroidota > Flagellimonas)
Derived from the reference map by orthology, which does not show that the pathway is active here.
Class: Metabolism > Metabolism of other amino acids

[Reactions]
Propanoyl-CoA <=> Propenoyl-CoA. Propanoyl-CoA + Oxygen <=> Propenoyl-CoA + Hydrogen peroxide (R12356, EC 1.3.3.6). Catalysed by acyl-CoA oxidase: GVT53_20725.
3-Oxopropanoate => Acetyl-CoA. 3-Oxopropanoate + CoA + NAD+ <=> Acetyl-CoA + CO2 + NADH + H+ (R00705, EC 1.2.1.18, 1.2.1.27). Catalysed by malonate-semialdehyde dehydrogenase (acetylating) / methylmalonate-semialdehyde dehydrogenase: GVT53_10540.
3-Oxopropanoate => Acetyl-CoA. 3-Oxopropanoate + CoA + NADP+ <=> Acetyl-CoA + CO2 + NADPH + H+ (R00706, EC 1.2.1.18). Catalysed by malonate-semialdehyde dehydrogenase (acetylating) / methylmalonate-semialdehyde dehydrogenase: GVT53_10540.
beta-Alanine => Pantothenate. ATP + (R)-Pantoate + beta-Alanine <=> AMP + Diphosphate + Pantothenate (R02473, EC 6.3.2.1). Catalysed by pantoate--beta-alanine ligase: GVT53_15780.
L-Aspartate => beta-Alanine. L-Aspartate <=> beta-Alanine + CO2 (R00489, EC 4.1.1.11). Catalysed by aspartate 1-decarboxylase: GVT53_15785.
3-Aminopropanal => beta-Alanine. 3-Aminopropanal + NAD+ + H2O <=> beta-Alanine + NADH + H+ (R00904, EC 1.2.1.3). Catalysed by aldehyde dehydrogenase (NAD+): GVT53_07630.
4-Aminobutyraldehyde => 4-Aminobutanoate. 4-Aminobutyraldehyde + NAD+ + H2O <=> 4-Aminobutanoate + NADH + H+ (R02549, EC 1.2.1.3). Catalysed by aldehyde dehydrogenase (NAD+): GVT53_07630.
